Galactose metabolism - Silicimonas algicola
KEGG pathway salo00052
Organism: Silicimonas algicola (Prokaryotes > Bacteria > Alphaproteobacteria > Silicimonas)
Projected from a reference pathway through KEGG orthologs, so not all of it need apply to this organism.
Class: Metabolism > Carbohydrate metabolism

## Galactonate degradation, De Ley-Doudoroff pathway, galactonate => glycerate-3P (module M00552, complete in this genome)
1) D-Galactonate => 2-Dehydro-3-deoxy-D-galactonate. D-Galactonate <=> 2-Dehydro-3-deoxy-D-galactonate + H2O (R03033, EC 4.2.1.6). Catalysed by galactonate dehydratase: EF888_17695.
2) 2-Dehydro-3-deoxy-D-galactonate => 2-Dehydro-3-deoxy-6-phospho-D-galactonate. ATP + 2-Dehydro-3-deoxy-D-galactonate <=> ADP + 2-Dehydro-3-deoxy-6-phospho-D-galactonate (R03387, EC 2.7.1.58). Catalysed by 2-dehydro-3-deoxygalactonokinase: EF888_17590.
3) 2-Dehydro-3-deoxy-6-phospho-D-galactonate => D-Glyceraldehyde 3-phosphate. 2-Dehydro-3-deoxy-6-phospho-D-galactonate <=> Pyruvate + D-Glyceraldehyde 3-phosphate (R01064, EC 4.1.2.21). Catalysed by 2-dehydro-3-deoxyphosphogalactonate aldolase: EF888_17595.
4) D-Glyceraldehyde 3-phosphate => 3-Phospho-D-glyceroyl phosphate. D-Glyceraldehyde 3-phosphate + Orthophosphate + NAD+ <=> 3-Phospho-D-glyceroyl phosphate + NADH + H+ (R01061, EC 1.2.1.12). Catalysed by glyceraldehyde 3-phosphate dehydrogenase (phosphorylating): gap (EF888_03640).
5) 3-Phospho-D-glyceroyl phosphate => 3-Phospho-D-glycerate. ATP + 3-Phospho-D-glycerate <=> ADP + 3-Phospho-D-glyceroyl phosphate (R01512, EC 2.7.2.3). Catalysed by phosphoglycerate kinase: pgk (EF888_13180).

## Further reactions
D-Galactose <=> alpha-D-Galactose (R10619, EC 5.1.3.3). Catalysed by aldose 1-epimerase: EF888_11265.
D-Tagatose <=> D-Tagatose 6-phosphate. ATP + D-Tagatose <=> ADP + D-Tagatose 6-phosphate (R02927, EC 2.7.1.101). Catalysed by tagatose kinase: EF888_13965.
D-Tagatose 6-phosphate <=> D-Tagatose 1,6-bisphosphate. D-Tagatose 6-phosphate + ATP <=> D-Tagatose 1,6-bisphosphate + ADP (R03236, EC 2.7.1.11). Catalysed by 6-phosphofructokinase 2: EF888_18265.
D-Tagatose 6-phosphate <=> D-Tagatose 1,6-bisphosphate. CTP + D-Tagatose 6-phosphate <=> CDP + D-Tagatose 1,6-bisphosphate (R03237, EC 2.7.1.11). Catalysed by 6-phosphofructokinase 2: EF888_18265.
D-Tagatose 6-phosphate <=> D-Tagatose 1,6-bisphosphate. UTP + D-Tagatose 6-phosphate <=> UDP + D-Tagatose 1,6-bisphosphate (R03238, EC 2.7.1.11). Catalysed by 6-phosphofructokinase 2: EF888_18265.
D-Tagatose 6-phosphate <=> D-Tagatose 1,6-bisphosphate. ITP + D-Tagatose 6-phosphate <=> IDP + D-Tagatose 1,6-bisphosphate (R03239, EC 2.7.1.11). Catalysed by 6-phosphofructokinase 2: EF888_18265.
D-Tagatose 6-phosphate <=> D-Fructose 6-phosphate (R11623, EC 5.1.3.40). Catalysed by D-tagatose 6-phosphate 4-epimerase: EF888_13970.
D-Galactose => D-Galactono-1,4-lactone. D-Galactose + NAD+ <=> D-Galactono-1,4-lactone + NADH + H+ (R01094, EC 1.1.1.48). Catalysed by D-galactose 1-dehydrogenase: EF888_19160.
D-Galactose => D-Galactono-1,4-lactone. D-Galactose + NADP+ <=> D-Galactono-1,4-lactone + NADPH + H+ (R01097, EC 1.1.1.48). Catalysed by D-galactose 1-dehydrogenase: EF888_19160.
alpha-D-Glucose <=> alpha-D-Glucose 6-phosphate. ATP + alpha-D-Glucose <=> ADP + alpha-D-Glucose 6-phosphate (R01786, EC 2.7.1.2). Catalysed by glucokinase: EF888_12295.
Galactan => D-Galactose. Galactan + H2O <=> D-Galactose + Galactan (R01105, EC 3.2.1.23). Catalysed by beta-galactosidase: EF888_04560.
Sucrose => D-Glucose + D-Fructose. Sucrose + H2O <=> D-Fructose + D-Glucose (R00801, EC 3.2.1.20). Catalysed by alpha-glucosidase: EF888_01695, EF888_12265.
D-Glucose 1-phosphate <=> UDP-glucose. UTP + D-Glucose 1-phosphate <=> Diphosphate + UDP-glucose (R00289, EC 2.7.7.9). Catalysed by UTP--glucose-1-phosphate uridylyltransferase: EF888_04570, galU (EF888_20940).
D-Glucose 1-phosphate <=> alpha-D-Glucose 6-phosphate (R00959, EC 5.4.2.2). Catalysed by phosphoglucomutase: EF888_01945.

## Modules complete in this genome
Galactonate degradation, De Ley-Doudoroff pathway, galactonate => glycerate-3P (M00552)
